Reactions with no subsystem in Couchioplanes caeruleus subsp caeruleus DSM 43634
Subsystem of EMBL GEMs Couchioplanes caeruleus subsp caeruleus DSM 43634, a genome-scale metabolic model of Couchioplanes caeruleus subsp caeruleus DSM 43634. It holds 22 reactions and 11 genes.

1. 3 hydroxyacyl CoA dehydratase  3 hydroxydodecanoyl CoA (ECOAH5_2)
   (S)-3-Hydroxydodecanoyl-CoA <-> H2O + Trans Dodec 2 enoyl CoA  (cytosol)
   Genes: WP_071807077.1

2. NAD(P)H-flavin oxidoreductase (FLDO), EC 1.5.1.39
   Reduced FMN + NADP+ -> FMN + H+ + NADPH  (cytosol)
   Genes: WP_084556027.1

3. 3 hydroxyacyl CoA dehydrogenase  acetoacetyl CoA (HACD1_2)
   Acetoacetyl-CoA + H+ + NADH <-> NAD+ + S 3 Hydroxybutyryl CoA  (cytosol)
   Genes: WP_071808010.1

4. 3 hydroxyacyl CoA dehydratase  3 hydroxybutanoyl CoA (ECOAH1_2)
   S 3 Hydroxybutyryl CoA <-> Crotonoyl-CoA + H2O  (cytosol)
   Genes: WP_071807077.1

5. HOPNTAL3, EC 4.1.3.39
   4-Hydroxy-2-oxopentanoate -> Acetaldehyde + Pyruvate  (cytosol)
   Genes: WP_071803947.1

6. Acetohydroxy acid isomeroreductase (KARA1i), EC 1.1.1.86
   (S)-2-Acetolactate + H+ + NADPH -> (R)-2,3-Dihydroxy-3-methylbutanoate + NADP+  (cytosol)
   Genes: WP_071805655.1

7. 3-ketoacyl-CoA thiolase (KAT2), EC 2.3.1.9
   3-Oxohexanoyl-CoA + CoA -> Acetyl-CoA + Butanoyl-CoA  (cytosol)
   Genes: WP_071806501.1

8. 3-ketoacyl-CoA thiolase (KAT3), EC 2.3.1.9
   3-Oxooctanoyl-CoA + CoA -> Acetyl-CoA + Hexanoyl-CoA (n-C6:0CoA)  (cytosol)
   Genes: WP_071806501.1

9. 3-ketoacyl-CoA thiolase (KAT4), EC 2.3.1.9
   3-Oxodecanoyl-CoA + CoA -> Acetyl-CoA + Octanoyl-CoA (n-C8:0CoA)  (cytosol)
   Genes: WP_071806501.1

10. 3-ketoacyl-CoA thiolase (KAT5), EC 2.3.1.9
   3-Oxododecanoyl-CoA + CoA -> Acetyl-CoA + Decanoyl-CoA (n-C10:0CoA)  (cytosol)
   Genes: WP_071806501.1

11. 3-ketoacyl-CoA thiolase (KAT6), EC 2.3.1.9
   3-Oxotetradecanoyl-CoA + CoA -> Acetyl-CoA + Dodecanoyl-CoA (n-C12:0CoA)  (cytosol)
   Genes: WP_071806501.1

12. 3-ketoacyl-CoA thiolase (KAT7), EC 2.3.1.9
   3-Oxohexadecanoyl-CoA + CoA -> Acetyl-CoA + Tetradecanoyl-CoA (n-C14:0CoA)  (cytosol)
   Genes: WP_071806501.1

13. Phosphoglucosamine mutase (PGAMTi), EC 5.4.2.10
   D-Glucosamine 6-phosphate -> D-Glucosamine 1-phosphate  (cytosol)

14. Phosphoglycerate mutase (PGM_1), EC 5.4.2.12
   3-Phospho-D-glycerate <-> D-Glycerate 2-phosphate  (cytosol)
   Genes: WP_071806310.1 or WP_071807904.1

15. PPGKr, EC 3.1.3.9
   D-Glucose 6-phosphate + H2O -> D-Glucose + Phosphate  (cytosol)
   Genes: WP_071808037.1

16. SCYSSL (SCYSSL_1)
   2 Reduced glutathione + S-Sulfo-L-cysteine <-> L-Cysteine + Oxidized glutathione + H+ + Sulfite  (cytosol)

17. Cysteine lyase (nadph) (CYSLY3)
   L-Cysteine + H+ + NADPH -> L-Alanine + Hydrogen sulfide + NADP+  (cytosol)
   Genes: WP_071806457.1

18. Biomass reaction (Growth)
   0.000215957 10-Formyltetrahydrofolate + 0.497466 L-Alanine + 0.000215957 S-Adenosyl-L-methionine + 0.286451 L-Arginine + 0.233442 L-Asparagine + 0.233442 L-Aspartate + 52.4155 ATP + 0.00504062 Calcium + 0.00504062 Chloride + 0.000557809 CoA + 9.68419e-05 Co2+ + 0.129292 CTP + 0.000686609 Cu2+ + 0.0886878 L-Cysteine + 0.0253397 DATP + 0.0261638 DCTP + 0.0261638 DGTP + 0.0253397 DTTP + 0.000215957 FAD + 0.00650293 Fe2+ + 0.00756142 Fe3+ + 0.254849 L-Glutamine + 0.254849 L-Glutamate + 0.59329 Glycine + 0.208303 GTP + 47.0666 H2O + 0.0917461 L-Histidine + 0.281354 L-Isoleucine + 0.189029 Potassium + 0.436303 L-Leucine + 0.332324 L-Lysine + 0.148832 L-Methionine + 0.00840103 Magnesium + 0.000215957 5,10-Methylenetetrahydrofolate + 0.000669178 Mn2+ + 9.68419e-05 Menaquinol 8 + 0.00177318 NAD+ + 0.000432883 NADP+ + 0.179414 L-Phenylalanine + 0.214074 L-Proline + 0.000215957 Pyridoxal 5'-phosphate + 0.000215957 Riboflavin + 0.208977 L-Serine + 0.004201 Sulfate + 0.000215957 5,6,7,8-Tetrahydrofolate + 0.000215957 Thiamine diphosphate + 0.245675 L-Threonine + 0.0550478 L-Tryptophan + 0.133541 L-Tyrosine + 0.0968419 Undecaprenyl-diphospho-N-acetylmuramoyl-(N-acetylglucosamine)-L-ala-D-glu-meso-2,6-diaminopimeloyl-D-ala-D-ala + 0.139553 UTP + 0.409798 L-Valine + 0.000330231 Zinc -> 52.2462 ADP + 52.2462 H+ + 52.242 Phosphate + 0.749462 Diphosphate  (cytosol)

19. O succinylhomoserine lyase  L cysteine (SHSL1_1)
   L-Cysteine + O-Succinyl-L-homoserine -> H+ + Succinate + L Cystathionine  (cytosol)

20. Cystathionine g lyase (CYSTGL_1)
   H2O + L Cystathionine -> 2-Oxobutanoate + L-Cysteine + Ammonium  (cytosol)
   Genes: WP_071807441.1

21. Cystathionine b lyase (CYSTL_1)
   H2O + L Cystathionine -> L-Homocysteine + Ammonium + Pyruvate  (cytosol)
   Genes: WP_071807441.1

22. Cystathionine b synthase (CYSTS_2)
   L-Homocysteine + L-Serine -> H2O + L Cystathionine  (cytosol)

Genes: WP_071806457.1, WP_071807441.1, WP_071807077.1, WP_084556027.1, WP_071808010.1, WP_071803947.1, WP_071805655.1, WP_071806501.1, WP_071806310.1, WP_071807904.1, WP_071808037.1